Organism: Homo sapiens
Evidence: text mining, prediction, high-throughput screens or automatic expansion of pathway diagrams; not curated as such by hand

Text-mined or predicted regulation:
- Transcription factors without a cited paper, each regulates transcription of [this gene product]: ESR1 [ENCODE]

Target: hsa-miR-27b
Identifier: MIMAT0000419